DUMP biosynthesis in Achlya hypogyna

Class: Pyrimidine metabolism. Proteins placed by automatic annotation (unreviewed entries).

Sub-pathway: dUMP from dCTP (dUTP route)
Step 2 of 2: dUTP diphosphatase (EC 3.6.1.23). Genes: ACHHYP_00769 (A0A1V9ZU08)
  dUTP + H2O = dUMP + diphosphate + H(+) [RHEA:10248]
